Organism: Acidimicrobium ferrooxidans DSM 10331. Proteins placed by automatic annotation (unreviewed entries).

Sub-pathway: L-leucine from 3-methyl-2-oxobutanoate
Step 2 of 4: 3-isopropylmalate dehydratase (EC 4.2.1.33). Genes: leuD (Afer_1533, C7M0E8), leuC (Afer_1534, C7M0E9)
  (2R,3S)-3-isopropylmalate = (2S)-2-isopropylmalate [RHEA:32287]
Step 4 of 4: branched-chain-amino-acid transaminase (EC 2.6.1.42). Genes: ilvE (Afer_1537, C7M0F2)
  L-isoleucine + 2-oxoglutarate = (S)-3-methyl-2-oxopentanoate + L-glutamate [RHEA:24801]
  L-valine + 2-oxoglutarate = 3-methyl-2-oxobutanoate + L-glutamate [RHEA:24813]
  L-leucine + 2-oxoglutarate = 4-methyl-2-oxopentanoate + L-glutamate [RHEA:18321]

Pathway: L-leucine biosynthesis (amino-acid biosynthesis) in Acidimicrobium ferrooxidans DSM 10331.
